3-deoxy-D-manno-octulosonate biosynthesis in Leeia aquatica

Class: Carbohydrate biosynthesis. Proteins placed by automatic annotation (unreviewed entries).

Sub-pathway: 3-deoxy-D-manno-octulosonate from D-ribulose 5-phosphate
Step 2 of 3: 3-deoxy-8-phosphooctulonate synthase (EC 2.5.1.55). Genes: kdsA (HF682_11665, A0A847SEV8)
  D-arabinose 5-phosphate + phosphoenolpyruvate + H2O = 3-deoxy-alpha-D-manno-2-octulosonate-8-phosphate + phosphate [RHEA:14053]
